MapMan bin: Protein homeostasis > autophagy > phagophore expansion > ATG8-phosphatidylethanolamine conjugation system
Species: Cucumis sativus
Database: MapMan bin assignment (MapMan store resource 536)
Identifier: 19.3.3.4
Parent bin: Protein homeostasis > autophagy > phagophore expansion
Child terms with annotated genes: Protein homeostasis > autophagy > phagophore expansion > ATG8-phosphatidylethanolamine conjugation system > ubiquitin-fold protein (ATG8) (6); Protein homeostasis > autophagy > phagophore expansion > ATG8-phosphatidylethanolamine conjugation system > ATG8-maturation peptidase (ATG4) (1); Protein homeostasis > autophagy > phagophore expansion > ATG8-phosphatidylethanolamine conjugation system > ATG8-conjugation E2 protein (ATG3) (2)

Protein homeostasis > autophagy > phagophore expansion > ATG8-phosphatidylethanolamine conjugation system > ubiquitin-fold protein (ATG8) (6):
- csav3_1g010710
- csav3_2g034910
- csav3_5g004160
- csav3_6g009210
- csav3_6g049010
- csav3_7g030480

Protein homeostasis > autophagy > phagophore expansion > ATG8-phosphatidylethanolamine conjugation system > ATG8-maturation peptidase (ATG4) (1):
- csav3_2g011360

Protein homeostasis > autophagy > phagophore expansion > ATG8-phosphatidylethanolamine conjugation system > ATG8-conjugation E2 protein (ATG3) (2):
csav3_4g004080, csav3_6g008640
